Tyrosine metabolism - Paraclostridium sordellii
KEGG pathway psor00350
Organism: Paraclostridium sordellii (Prokaryotes > Bacteria > Clostridia > Paraclostridium)
Derived from the reference map by orthology, which does not show that the pathway is active here.
Only part of this genome's gene assignments is listed here.
Class: Metabolism > Amino acid metabolism

## Reactions
- L-Tyrosine <=> 3-(4-Hydroxyphenyl)pyruvate. L-Tyrosine + 2-Oxoglutarate <=> 3-(4-Hydroxyphenyl)pyruvate + L-Glutamate (R00734, EC 2.6.1.1, 2.6.1.9). Catalysed by aspartate aminotransferase: RSJ16_00995, RSJ16_01125, RSJ16_10950, RSJ16_13295; histidinol-phosphate aminotransferase: RSJ16_13545.
- 3,4-Dihydroxyphenylethyleneglycol <=> 3,4-Dihydroxymandelaldehyde. 3,4-Dihydroxyphenylethyleneglycol + NAD+ <=> 3,4-Dihydroxymandelaldehyde + NADH + H+ (R04880, EC 1.1.1.1). Catalysed by S-(hydroxymethyl)glutathione dehydrogenase / alcohol dehydrogenase: RSJ16_09920; acetaldehyde dehydrogenase / alcohol dehydrogenase: RSJ16_16125; alcohol dehydrogenase: RSJ16_11105.
